MapMan bin: Protein biosynthesis > ribosome biogenesis > large ribosomal subunit (LSU) > LSU proteome > component uL14
Species: Manihot esculenta
Database: MapMan bin assignment (MapMan store resource 540)
Identifier: 17.1.2.1.14
Parent bin: Protein biosynthesis > ribosome biogenesis > large ribosomal subunit (LSU) > LSU proteome

Genes assigned to this bin (4):
LOC110602742, LOC110629546, LOC110628477, LOC110610767
